Organism: Echinochloa crus-galli

Inferred computationally, by protein orthology, from the curated rice pathway; names of forms and residue numbers follow that pathway's proteins.

Steps (the source gives no order):

Step 1. trans-zeatin+UDP-D-glucose->trans-zeatin-9-N-glucoside+UDP
Equation: trans-zeatin + UDP-Glc -> trans-zeatin-9-N-glucoside + UDP
Location: cytosol
Where:
  UDP-Glc = UDP-alpha-D-glucose(2-)
  trans-zeatin-9-N-glucoside = 9-(alpha-D-glucosyl)-trans-zeatin

Step 2. dihydrozeatin+UDP-D-glucose->dihydrozeatin-9-N-glucoside+UDP
Equation: dihydrozeatin + UDP-Glc -> dihydrozeatin-9-N-glucoside + UDP
Location: cytosol
Where:
  dihydrozeatin-9-N-glucoside = 9-(alpha-D-glucosyl)dihydrozeatin

Step 3. isopentenyladenine+UDP-D-glucose->isopentenyladenine-9-N-glucoside+UDP
Equation: isopentenyladenine + UDP-Glc -> isopentenyladenine-9-N-glucoside + UDP
Location: cytosol
Catalyst: UDP glucosyltransferase, hexosyltransferase activity (EC 2.4.1)
Where:
  isopentenyladenine = N(6)-dimethylallyladenine
  isopentenyladenine-9-N-glucoside = 9-(alpha-D-glucosyl)-N(6)-isopentenyladenine
  UDP glucosyltransferase = any of Homologues of cytokinin-N-glucosyltransferase (LOC_OS07G13800.1), Homologues of UDP-glucoronosyl and UDP-glucosyl transferase domain containing protein (LOC_OS07G13770.1), Homologues of flavonol-3-O-glycoside-7-O-glucosyltransferase 1 (LOC_OS01G08090.1)
  Homologues of cytokinin-N-glucosyltransferase (LOC_OS07G13800.1) = any of scaffold28.143, scaffold316.58, scaffold23.343
  Homologues of UDP-glucoronosyl and UDP-glucosyl transferase domain containing protein (LOC_OS07G13770.1) = any of scaffold28.147, scaffold316.55
  Homologues of flavonol-3-O-glycoside-7-O-glucosyltransferase 1 (LOC_OS01G08090.1) = any of scaffold63.151, scaffold186.122

Step 4. benzyladenine+UDP-D-glucose->benzyladenine-9-N-glucoside+UDP
Equation: benzyladenine + UDP-Glc -> benzyladenine-9-N-glucoside + UDP
Location: cytosol
Where:
  benzyladenine = N-benzyladenine
  benzyladenine-9-N-glucoside = N-benzyl-9-(alpha-D-glucosyl)adenine

Step 5. kinetin+UDP-D-glucose->kinetin-9-N-glucoside+UDP
Equation: kinetin + UDP-Glc -> kinetin-9-N-glucoside + UDP
Location: cytosol
Where:
  kinetin-9-N-glucoside = 9-(alpha-D-glucosyl)kinetin

Step 6. cis-zeatin+UDP-D-glucose->cis-zeatin-9-N-glucoside+UDP
Equation: cis-zeatin + UDP-Glc -> cis-zeatin-9-N-glucoside + UDP
Location: cytosol
Where:
  cis-zeatin-9-N-glucoside = 9-(alpha-D-glucosyl)-cis-zeatin

Members (7): scaffold186.122, scaffold23.343, scaffold28.143, scaffold28.147, scaffold316.55, scaffold316.58, scaffold63.151

These steps make up the pathway: Cytokinins 9-N-glucoside biosynthesis
Plant Reactome R-ECG-1119375; GO: cytokinin biosynthetic process (GO:0009691)

Parent pathway: Hormone signaling, transport, and metabolism